Target: Cldn16
Organism: Mus musculus (translated from human by orthology)
Identifier: Q925N4
Protein name: Claudin-16

Regulation collected from pathway and interaction resources:
Cldn14 (Claudin-14) acts on Cldn16 [CellCall, Cellinker, Wang; PMID 29782346]
Trpv5 (Transient receptor potential cation channel subfamily V member 5) acts on Cldn16 [Cellinker; PMID 31488724]
Ar (Androgen receptor) regulates transcription of Cldn16 [HTRIdb; PMID 20610535]
Foxp3 (Forkhead box protein P3) regulates transcription of Cldn16 [HTRIdb; PMID 20554955]